GJA3: predicted functional interactions
Reactome functional interaction network. Organism: Homo sapiens.

- GJA3 has a predicted functional interaction (classifier score) with GJA8 (0.94), GJB2 (0.91), GJB3 (0.95).